Organism: Robiginitalea myxolifaciens. Proteins placed by automatic annotation (unreviewed entries).

Sub-pathway: quinolinate from L-kynurenine
Step 1 of 3: kynurenine 3-monooxygenase (EC 1.14.13.9). Genes: kmo (SAMN04490243_0383, A0A1I6FPL2)
  L-kynurenine + NADPH + O2 + H(+) = 3-hydroxy-L-kynurenine + NADP(+) + H2O [RHEA:20545]
Step 2 of 3: kynureninase (EC 3.7.1.3). Genes: kynU (SAMN04490243_0393, A0A1I6FPR9)
  3-hydroxy-L-kynurenine + H2O = 3-hydroxyanthranilate + L-alanine + H(+) [RHEA:25143]
  L-kynurenine + H2O = anthranilate + L-alanine + H(+) [RHEA:16813]
Step 3 of 3: 3-hydroxyanthranilate 3,4-dioxygenase (EC 1.13.11.6). Genes: nbaC (SAMN04490243_1285, A0A1I6G5S8)
  3-hydroxyanthranilate + O2 = (2Z,4Z)-2-amino-3-carboxymuconate 6-semialdehyde [RHEA:17953]

Sub-pathway: nicotinate D-ribonucleotide from quinolinate
Step 1 of 1: nicotinate-nucleotide diphosphorylase (carboxylating) (EC 2.4.2.19). Genes: SAMN04490243_0014 (A0A1I6FN01)
  nicotinate beta-D-ribonucleotide + CO2 + diphosphate = quinolinate + 5-phospho-alpha-D-ribose 1-diphosphate + 2 H(+) [RHEA:12733]

Sub-pathway: deamido-NAD(+) from nicotinate D-ribonucleotide
Step 1 of 1: nicotinate-nucleotide adenylyltransferase (EC 2.7.7.18). Genes: nadD (SAMN04490243_0958, A0A1I6FZB0)
  nicotinate beta-D-ribonucleotide + ATP + H(+) = deamido-NAD(+) + diphosphate [RHEA:22860]

Sub-pathway: NAD(+) from deamido-NAD(+) (ammonia route)
Step 1 of 1: NAD(+) synthase (EC 6.3.1.5). Genes: SAMN04490243_0489 (A0A1I6FR46)
  deamido-NAD(+) + NH4(+) + ATP = AMP + diphosphate + NAD(+) + H(+) [RHEA:21188]

Pathway: NAD(+) biosynthesis (cofactor biosynthesis) in Robiginitalea myxolifaciens.
